Organism: Penelope pileata. Proteins placed by automatic annotation (unreviewed entries).

Member: deoxyhypusine monooxygenase (EC 1.14.99.29). Genes: Dohh (PENPIL_R00693, A0A851NIG5)
  [eIF5A protein]-deoxyhypusine + AH2 + O2 = [eIF5A protein]-hypusine + A + H2O [RHEA:14101]

Pathway: eIF5A hypusination (protein modification) in Penelope pileata.
